Pathway: Propanoate metabolism - Borrelia crocidurae
KEGG pathway bcw00640
Organism: Borrelia crocidurae (Prokaryotes > Bacteria > Spirochaetota > Borrelia)
The steps and any description are KEGG's general ones. This genome's genes are matched to them by orthology.
Class: Metabolism > Carbohydrate metabolism

Reactions
- Propanoyl phosphate <=> Propanoyl-CoA. Propanoyl-CoA + Orthophosphate <=> Propanoyl phosphate + CoA (R00921, EC 2.3.1.8). Catalysed by phosphate acetyltransferase: Q7M_597.
- Propanoate <=> Propanoyl phosphate. ATP + Propanoate <=> ADP + Propanoyl phosphate (R01353, EC 2.7.2.1). Catalysed by acetate kinase: Q7M_630.
- 2-Hydroxybutanoic acid <=> 2-Oxobutanoate. 2-Hydroxybutanoic acid + NAD+ <=> 2-Oxobutanoate + NADH + H+ (R01000, EC 1.1.1.27). Catalysed by L-lactate dehydrogenase: Q7M_92.
